Organism: Mus musculus (translated from human by orthology)
Evidence: text mining, prediction, high-throughput screens or automatic expansion of pathway diagrams; not curated as such by hand

Text-mined or predicted regulation:
- Transcription factors without a cited paper, each regulates transcription of [this gene product]: Cebpa, Ctcf, Ets1, Foxa1, Gata3, Mitf [PAZAR, DoRothEA confidence D]; E2f4 [ARACNe-GTEx, PAZAR, DoRothEA confidence D]; Kmt2a, Mynn, Nfatc1, Pax6, Stat5a, Zfx [ReMap, DoRothEA confidence D]

Target: Ube2n
Identifier: P61089
Protein name: Ubiquitin-conjugating enzyme E2 N